Exopolysaccharide biosynthesis - Sulfurimonas denitrificans
KEGG pathway tdn00543
Organism: Sulfurimonas denitrificans (Prokaryotes > Bacteria > Campylobacterota > Sulfurimonas)
Genes are placed on KEGG's reference pathway by orthology. The organism may not use every step.
Class: Metabolism > Glycan biosynthesis and metabolism

Extracellular polysaccharides or exopolysaccharides (EPS) are diverse macromolecules synthesized by microorganisms and secreted into the surrounding environment. Major parts of biofilms for bacterial communities are formed by exopolysaccharides, such as colonic acid, alginate, Psl polysaccharide, poly-N-acetyl-glucosamine and vibrio polysaccharide. Other examples of EPSs include amylovoran and stewartan in plant-pathogenic bacteria, as well as industrially used xanthan.

Genes
* Suden_0752: Glycosyl transferase, family 2 [K11936; EC 2.4.1.-]
* Suden_1133: serine O-acetyltransferase [K00640; EC 2.3.1.30]
